# Sulfoquinovose metabolism - Rhodococcus erythropolis CCM2595
KEGG pathway rey00566
Organism: Rhodococcus erythropolis CCM2595 (Prokaryotes > Bacteria > Actinomycetota > Rhodococcus)
Projected from a reference pathway through KEGG orthologs, so not all of it need apply to this organism.

Reactions:
* 6-Deoxy-6-sulfo-D-fructose => 6-Deoxy-6-sulfo-D-fructose 1-phosphate. ATP + 6-Deoxy-6-sulfo-D-fructose <=> ADP + 6-Deoxy-6-sulfo-D-fructose 1-phosphate (R10970, EC 2.7.1.184). Catalysed by sulfofructose kinase: O5Y_25050.
* (2R)-3-Sulfolactate <=> 3-Sulfopyruvate. (2R)-3-Sulfolactate + NAD+ <=> 3-Sulfopyruvate + NADH + H+ (R07136, EC 1.1.1.37). Catalysed by malate dehydrogenase: O5Y_13405.
